Organism: Medicago truncatula
Source: MapMan bin assignment (PLAZA 5.0)

Genes assigned to this bin (8):
Medtr7g075750, Medtr7g076045, Medtr8g035610, Medtr7g076070, Medtr7g075710, Medtr7g076050, Medtr7g075760, Medtr7g074480

MapMan bin: Coenzyme metabolism > coenzyme A biosynthesis > phosphopantothenoylcysteine decarboxylase
Identifier: 7.4.4
Parent bin: Coenzyme metabolism > coenzyme A biosynthesis
